Organism: Amycolatopsis tolypomycina. Proteins placed by automatic annotation (unreviewed entries).

Sub-pathway: 1-deoxy-D-xylulose 5-phosphate from D-glyceraldehyde 3-phosphate and pyruvate
Step 1 of 1: 1-deoxy-D-xylulose-5-phosphate synthase (EC 2.2.1.7). Genes: dxs (SAMN04489727_3370, A0A1H4RMG9)
  D-glyceraldehyde 3-phosphate + pyruvate + H(+) = 1-deoxy-D-xylulose 5-phosphate + CO2 [RHEA:12605]

Pathway: 1-deoxy-D-xylulose 5-phosphate biosynthesis (metabolic intermediate biosynthesis) in Amycolatopsis tolypomycina.
